Riboflavin biosynthesis in Cupriavidus nantongensis

Class: Cofactor biosynthesis. Proteins placed by automatic annotation (unreviewed entries).

Sub-pathway: 2-hydroxy-3-oxobutyl phosphate from D-ribulose 5-phosphate
Step 1 of 1: 3,4-dihydroxy-2-butanone-4-phosphate synthase (EC 4.1.99.12). Genes: ribB (A2G96_18085, A0A142JN35), ribB (A2G96_26545, A0A142JTF0)
  D-ribulose 5-phosphate = (2S)-2-hydroxy-3-oxobutyl phosphate + formate + H(+) [RHEA:18457]

Sub-pathway: 5-amino-6-(D-ribitylamino)uracil from GTP
Step 1 of 4: GTP cyclohydrolase II (EC 3.5.4.25). Genes: ribA (A2G96_25475, A0A142JSU7)
  GTP + 4 H2O = 2,5-diamino-6-hydroxy-4-(5-phosphoribosylamino)-pyrimidine + formate + 2 phosphate + 3 H(+) [RHEA:23704]
Step 2 of 4: diaminohydroxyphosphoribosylaminopyrimidine deaminase (EC 3.5.4.26); 5-amino-6-(5-phosphoribosylamino)uracil reductase (EC 1.1.1.193). Genes: A2G96_18075 (A0A142JN33)
  2,5-diamino-6-hydroxy-4-(5-phosphoribosylamino)-pyrimidine + H2O + H(+) = 5-amino-6-(5-phospho-D-ribosylamino)uracil + NH4(+) [RHEA:21868]
  5-amino-6-(5-phospho-D-ribitylamino)uracil + NADP(+) = 5-amino-6-(5-phospho-D-ribosylamino)uracil + NADPH + H(+) [RHEA:17845]

Sub-pathway: riboflavin from 2-hydroxy-3-oxobutyl phosphate and 5-amino-6-(D-ribitylamino)uracil
Step 1 of 2: 6,7-dimethyl-8-ribityllumazine synthase (EC 2.5.1.78). Genes: ribH (A2G96_18090, A0A142JN36)
  (2S)-2-hydroxy-3-oxobutyl phosphate + 5-amino-6-(D-ribitylamino)uracil = 6,7-dimethyl-8-(1-D-ribityl)lumazine + phosphate + 2 H2O + H(+) [RHEA:26152]

Not placed at a step:
Other members. Genes: A2G96_25375 (A0A142JST0)
